Organism: Metamycoplasma hyosynoviae. Proteins placed by automatic annotation (unreviewed entries).

Member: glycine hydroxymethyltransferase (EC 2.1.2.1). Genes: glyA (MHSN_00630, A0A063YGG5)
  (6R)-5,10-methylene-5,6,7,8-tetrahydrofolate + glycine + H2O = (6S)-5,6,7,8-tetrahydrofolate + L-serine [RHEA:15481]
Member: methylenetetrahydrofolate dehydrogenase (NADP(+)) (EC 1.5.1.5); methenyltetrahydrofolate cyclohydrolase (EC 3.5.4.9). Genes: folD (MHSN_02565, A0A063YEL9)
  (6R)-5,10-methylene-5,6,7,8-tetrahydrofolate + NADP(+) = (6R)-5,10-methenyltetrahydrofolate + NADPH [RHEA:22812]
  (6R)-5,10-methenyltetrahydrofolate + H2O = (6R)-10-formyltetrahydrofolate + H(+) [RHEA:23700]

Pathway: tetrahydrofolate interconversion (one-carbon metabolism) in Metamycoplasma hyosynoviae.
